Organism: Selaginella moellendorffii
Source: MapMan bin assignment (PLAZA 5.0)

Genes assigned to this bin (1):
- SMO147G0311

MapMan bin: Protein translocation > nucleus > nucleocytoplasmic transport > nuclear pore complex (NPC) > outer ring > scaffold nucleoporin (RAE1)
Identifier: 23.5.1.1.1.9
Parent bin: Protein translocation > nucleus > nucleocytoplasmic transport > nuclear pore complex (NPC) > outer ring
